Organism: Oceanicola D3, genome GCF_006351965.1 (Alphaproteobacteria); 8 of 11 orthologous groups of one pathway present.

- Cdd, Cytidine deaminase (COG0295; EC 3.5.4.5): FHY55_RS05080 (WP_140013153.1, 135 aa)
- SsnA, Cytosine deaminase (COG0402; EC 3.5.4.1): FHY55_RS15200 (WP_140015001.1, 441 aa), FHY55_RS15210 (WP_140015003.1, 446 aa), FHY55_RS16710 (WP_140015265.1, 393 aa), FHY55_RS16715 (WP_140015266.1, 478 aa)
- Upp, Uracil phosphoribosyltransferase (COG0035; EC 2.4.2.9): FHY55_RS05100 (WP_140013157.1, 210 aa)
- DeoA, Thymidine phosphorylase (COG0213; EC 2.4.2.4): FHY55_RS05085 (WP_140013154.1, 435 aa)
- NrdB, Ribonucleotide reductase beta subunit (COG0208; EC 1.17.4.1): FHY55_RS16680 (WP_140015259.1, 325 aa)
- NrdA, Ribonucleotide reductase alpha subunit (COG0209; EC 1.17.4.1): FHY55_RS08810 (WP_140013834.1, 1223 aa), FHY55_RS16255 (WP_140015181.1, 753 aa), FHY55_RS16675 (WP_140015258.1, 710 aa)
- Tdk, Thymidine kinase (COG1435; EC 2.7.1.21): FHY55_RS17250 (WP_140015365.1, 192 aa)
- URH1, Pyrimidine-specific ribonucleoside hydrolase (COG1957; EC 3.2.2.8): FHY55_RS11000 (WP_140014240.1, 313 aa)
Not found in this genome: PyrR (COG2065), Udk (COG0572), Udp (COG2820)

Pathway or system: Pyrimidine salvage.
